superpathway of adenosine nucleotides de novo biosynthesis I

Organism: Elaeis guineensis
Source: OilpalmCyc enzyme list, placed on PMN pathways by enzyme name (computationally predicted pathway/genome database)

Reactions in order:
[adenosine ribonucleotides de novo biosynthesis]
1. L-aspartate + IMP + GTP => adenylosuccinate + phosphate + GDP + 2 H+ (EC 6.3.4.4; ADENYLOSUCCINATE-SYNTHASE-RXN)
   enzyme: adenylosuccinate synthetase, encoded by p5.00_sc00067_p0017, p5.00_sc00354_p0005, p5.00_sc00635_p0002
2. adenylosuccinate => AMP + fumarate (EC 4.3.2.2; AMPSYN-RXN)
   enzyme: adenylosuccinate lyase, encoded by p5.00_sc00007_p0231
3. ATP + AMP <=> 2 ADP (EC 2.7.4.3; ADENYL-KIN-RXN)
   enzyme: adenylate kinase, encoded by p5.00_sc00051_p0112, p5.00_sc00013_p0204, p5.00_sc00014_p0112, p5.00_sc00192_p0023, p5.00_sc00074_p0070, p5.00_sc00074_p0071, p5.00_sc00017_p0046, p5.00_sc00037_p0023, p5.00_sc00780_p0001, p5.00_sc00006_p0049, p5.00_sc01259_p0003
[adenosine deoxyribonucleotides de novo biosynthesis I]
4. ADP + a reduced thioredoxin => dADP + an oxidized thioredoxin + H2O (EC 1.17.4.1; ADPREDUCT-RXN)
5. ATP + dADP => ADP + dATP (EC 2.7.4.6; DADPKIN-RXN)
   no enzyme is linked to this step in the database

Genes (15): p5.00_sc00067_p0017, p5.00_sc00354_p0005, p5.00_sc00635_p0002, p5.00_sc00007_p0231, p5.00_sc00051_p0112, p5.00_sc00013_p0204, p5.00_sc00014_p0112, p5.00_sc00192_p0023, p5.00_sc00074_p0070, p5.00_sc00074_p0071, p5.00_sc00017_p0046, p5.00_sc00037_p0023, p5.00_sc00780_p0001, p5.00_sc00006_p0049, p5.00_sc01259_p0003

Identifier: PWY-7229
Pathway class: Purine Nucleotide De Novo Biosynthesis
Sub-pathways: adenosine ribonucleotides de novo biosynthesis
Linked pathways: L-aspartate -> L-aspartate biosynthesis; IMP -> Inosine-5'-phosphate Biosynthesis
Evidence in the reference record: computational

Summary (from the reference record of this pathway):
The first purine nucleotide that is synthesized de novo is IMP (IMP). IMP is converted to adenylo-succinate by the enzyme adenylosuccinate synthetase, and the latter is converted to the first adenosine nucleotide, AMP (AMP), by the action of adenylosuccinate lyase. AMP is phosphorylated to ADP and subsequently to ATP. While the first phosphorylation is catalyzed by the dedicated enzyme adenylate kinase, reactions that convert ADP to ATP are numerous and found in multiple pathways, including fueling pathways such as anaerobic respiration, TCA-aerobic respiration, fermentation, and glycolysis. However, a major source for this conversion is the ATP synthase complex, which is membrane bound and utilizes the proton gradient across membranes to phosphorylate ADP. This is the reaction depicted in this pathway. ADP can also be converted to the deoxy form dADP (dADP) by the enzyme nucleoside diphosphate reductase. Once formed, dADP can be phosphorylated into the DNA building block dATP by the broad substrate range enzyme nucleoside diphosphate kinase. In bacterial systems genetic studies indicate that the majority of de novo purine biosynthetic genes are unlinked but may act as a single unit of regulation controlled by the `purR' repressor protein [PMID 2404765].
